Pathway: Biosynthesis of unsaturated fatty acids - Methylobacter sp. S3L5C
KEGG pathway mesl01040
Organism: Methylobacter sp. S3L5C (Prokaryotes > Bacteria > other Gammaproteobacteria > Methylobacter)
Projected from a reference pathway through KEGG orthologs, so not all of it need apply to this organism.
Class: Metabolism > Lipid metabolism

Reactions
Palmitoyl-CoA => Hexadecanoic acid. Palmitoyl-CoA + H2O <=> CoA + Hexadecanoic acid (R01274, EC 3.1.2.2, 3.1.2.-). Catalysed by acyl-CoA thioesterase I: KKZ03_06255.
Stearoyl-CoA => Oleoyl-CoA. Stearoyl-CoA + 2 Ferrocytochrome b5 + Oxygen + 2 H+ <=> Oleoyl-CoA + 2 Ferricytochrome b5 + 2 H2O (R02222, EC 1.14.19.1). Catalysed by stearoyl-CoA desaturase (Delta-9 desaturase): KKZ03_09955.
Palmitoyl-CoA => Palmitoleoyl-CoA. Palmitoyl-CoA + 2 Ferrocytochrome b5 + Oxygen + 2 H+ <=> Palmitoleoyl-CoA + 2 Ferricytochrome b5 + 2 H2O (R12173, EC 1.14.19.1). Catalysed by stearoyl-CoA desaturase (Delta-9 desaturase): KKZ03_09955.
